Pathway: Glycosaminoglycan biosynthesis - keratan sulfate - Brugia malayi (filaria)
KEGG pathway bmy00533
Organism: Brugia malayi (filaria) (Eukaryotes > Animals > other Ecdysozoa > Nematodes)
Derived from the reference map by orthology, which does not show that the pathway is active here.
Only part of this genome's gene assignments is listed here.
Class: Metabolism > Glycan biosynthesis and metabolism

Genes
  Bma-fut-8 (BM_BM2138): Variant SH3 domain containing protein [K00717; EC 2.4.1.68]
